A KEGG organism pathway
Organism: Agrobacterium vaccinii (Prokaryotes > Bacteria > Alphaproteobacteria > Agrobacterium)
Genes are placed on KEGG's reference pathway by orthology. The organism may not use every step.

Reaction sequence 1
1) beta-D-Glucose 6-phosphate => D-Glucono-1,5-lactone 6-phosphate. beta-D-Glucose 6-phosphate + NADP+ <=> D-Glucono-1,5-lactone 6-phosphate + NADPH + H+ (R02736, EC 1.1.1.363, 1.1.1.49). Catalysed by glucose-6-phosphate 1-dehydrogenase: zwf (HRR99_02010), HRR99_14745. Alternatively: beta-D-Glucose 6-phosphate + NAD+ <=> D-Glucono-1,5-lactone 6-phosphate + NADH + H+ (R10907, EC 1.1.1.363). Catalysed by glucose-6-phosphate 1-dehydrogenase: zwf, HRR99_14745.
2) D-Glucono-1,5-lactone 6-phosphate => 6-Phospho-D-gluconate. D-Glucono-1,5-lactone 6-phosphate + H2O <=> 6-Phospho-D-gluconate (R02035, EC 3.1.1.31). Catalysed by 6-phosphogluconolactonase: pgl (HRR99_02005).
3) 6-Phospho-D-gluconate => D-Ribulose 5-phosphate. 6-Phospho-D-gluconate + NADP+ <=> D-Ribulose 5-phosphate + CO2 + NADPH + H+ (R01528, EC 1.1.1.44). Catalysed by 6-phosphogluconate dehydrogenase: gndA (HRR99_06790), gnd (HRR99_16355). Alternatively: 6-Phospho-D-gluconate + NAD+ <=> D-Ribulose 5-phosphate + CO2 + NADH + H+ (R10221, EC 1.1.1.343). Catalysed by 6-phosphogluconate dehydrogenase: gndA, gnd.
4) D-Ribulose 5-phosphate <=> D-Xylulose 5-phosphate (R01529, EC 5.1.3.1). Catalysed by ribulose-phosphate 3-epimerase: HRR99_08545.
5) From the product of step 3: D-Ribulose 5-phosphate <=> D-Ribose 5-phosphate. D-Ribose 5-phosphate <=> D-Ribulose 5-phosphate (R01056, EC 5.3.1.6). Catalysed by ribose 5-phosphate isomerase A: rpiA (HRR99_08245).
6) D-Ribose 5-phosphate + D-Xylulose 5-phosphate <=> Sedoheptulose 7-phosphate + D-Glyceraldehyde 3-phosphate. Sedoheptulose 7-phosphate + D-Glyceraldehyde 3-phosphate <=> D-Ribose 5-phosphate + D-Xylulose 5-phosphate (R01641, EC 2.2.1.1). Catalysed by transketolase: tkt (HRR99_11935), HRR99_19360, HRR99_19365.
7) Sedoheptulose 7-phosphate + D-Glyceraldehyde 3-phosphate <=> D-Erythrose 4-phosphate + D-Fructose 6-phosphate (R08575, EC 2.2.1.2). Catalysed by transaldolase: tal (HRR99_12680).
8) D-Erythrose 4-phosphate + D-Xylulose 5-phosphate <=> D-Fructose 6-phosphate + D-Glyceraldehyde 3-phosphate. D-Fructose 6-phosphate + D-Glyceraldehyde 3-phosphate <=> D-Erythrose 4-phosphate + D-Xylulose 5-phosphate (R01067, EC 2.2.1.1). Catalysed by transketolase: tkt, HRR99_19360, HRR99_19365.
9) D-Fructose 6-phosphate <=> alpha-D-Glucose 6-phosphate. alpha-D-Glucose 6-phosphate <=> D-Fructose 6-phosphate (R13199, EC 5.3.1.9). Catalysed by glucose-6-phosphate isomerase: pgi (HRR99_01170).
10) alpha-D-Glucose 6-phosphate <=> beta-D-Glucose 6-phosphate (R02739, EC 5.3.1.9). Catalysed by glucose-6-phosphate isomerase: pgi.

Reaction sequence 2
1) beta-D-Glucose 6-phosphate => D-Glucono-1,5-lactone 6-phosphate. Reaction R02736 (zwf, HRR99_14745), as in step 1 of reaction sequence 1.
2) D-Glucono-1,5-lactone 6-phosphate => 6-Phospho-D-gluconate. Reaction R02035 (pgl), as in step 2 of reaction sequence 1.
3) 6-Phospho-D-gluconate => 2-Dehydro-3-deoxy-6-phospho-D-gluconate. 6-Phospho-D-gluconate <=> 2-Dehydro-3-deoxy-6-phospho-D-gluconate + H2O (R02036, EC 4.2.1.12). Catalysed by phosphogluconate dehydratase: edd (HRR99_02000).
4) 2-Dehydro-3-deoxy-6-phospho-D-gluconate <=> D-Glyceraldehyde 3-phosphate + Pyruvate (R05605, EC 4.1.2.14). Catalysed by 2-dehydro-3-deoxyphosphogluconate aldolase / (4S)-4-hydroxy-2-oxoglutarate aldolase: HRR99_12585.

Further reactions
  D-Fructose 1,6-bisphosphate <=> D-Glyceraldehyde 3-phosphate. D-Fructose 1,6-bisphosphate <=> Glycerone phosphate + D-Glyceraldehyde 3-phosphate (R01068, EC 4.1.2.13). Catalysed by fructose-bisphosphate aldolase, class I: HRR99_11975, HRR99_22530; fructose-bisphosphate aldolase, class II: HRR99_20170, HRR99_21930.
  D-Ribose 5-phosphate <=> 5-Phospho-alpha-D-ribose 1-diphosphate. ATP + D-Ribose 5-phosphate <=> AMP + 5-Phospho-alpha-D-ribose 1-diphosphate (R01049, EC 2.7.6.1). Catalysed by ribose-phosphate pyrophosphokinase: HRR99_10565.
  2-Dehydro-3-deoxy-D-gluconate => 2-Dehydro-3-deoxy-6-phospho-D-gluconate. ATP + 2-Dehydro-3-deoxy-D-gluconate <=> ADP + 2-Dehydro-3-deoxy-6-phospho-D-gluconate (R01541, EC 2.7.1.45). Catalysed by 2-dehydro-3-deoxygluconokinase: HRR99_10920.
  D-Xylulose 5-phosphate => D-Glyceraldehyde 3-phosphate. D-Xylulose 5-phosphate + Orthophosphate <=> Acetyl phosphate + D-Glyceraldehyde 3-phosphate + H2O (R01621, EC 4.1.2.9). Catalysed by xylulose-5-phosphate/fructose-6-phosphate phosphoketolase: HRR99_15715.
  D-Fructose 6-phosphate <=> D-Fructose 1,6-bisphosphate. Diphosphate + D-Fructose 6-phosphate <=> Orthophosphate + D-Fructose 1,6-bisphosphate (R00764, EC 2.7.1.90). Catalysed by diphosphate-dependent phosphofructokinase: HRR99_10040.
  alpha-D-Glucose 6-phosphate <=> beta-D-Fructose 6-phosphate (R02740, EC 5.3.1.9). Catalysed by glucose-6-phosphate isomerase: pgi.
  D-Gluconic acid => 6-Phospho-D-gluconate. ATP + D-Gluconic acid <=> ADP + 6-Phospho-D-gluconate (R01737, EC 2.7.1.12). Catalysed by gluconokinase: HRR99_00405.
  D-Glycerate => 2-Phospho-D-glycerate. D-Glycerate + ATP <=> 2-Phospho-D-glycerate + ADP (R08572, EC 2.7.1.165). Catalysed by glycerate 2-kinase: HRR99_09040.
  D-Glucono-1,5-lactone => D-Gluconic acid. D-Glucono-1,5-lactone + H2O <=> D-Gluconic acid (R01519, EC 3.1.1.17). Catalysed by gluconolactonase: HRR99_16475.
  D-Ribose <=> D-Ribose 5-phosphate. ATP + D-Ribose <=> ADP + D-Ribose 5-phosphate (R01051, EC 2.7.1.15). Catalysed by ribokinase: HRR99_00220, rbsK (HRR99_20350), HRR99_20380.
  alpha-D-Ribose 1-phosphate <=> D-Ribose 5-phosphate (R01057, EC 5.4.2.2, 5.4.2.7). Catalysed by phosphoglucomutase: HRR99_12325; phosphopentomutase: HRR99_00515.
  2-Deoxy-D-ribose 1-phosphate <=> 2-Deoxy-D-ribose 5-phosphate (R02749, EC 5.4.2.7). Catalysed by phosphopentomutase: HRR99_00515.
  2-Deoxy-D-ribose 5-phosphate <=> D-Glyceraldehyde 3-phosphate. 2-Deoxy-D-ribose 5-phosphate <=> D-Glyceraldehyde 3-phosphate + Acetaldehyde (R01066, EC 4.1.2.4). Catalysed by deoxyribose-phosphate aldolase: deoC (HRR99_14770).
  Deoxyribose <=> 2-Deoxy-D-ribose 5-phosphate. 2-Deoxy-D-ribose 5-phosphate + ADP <=> Deoxyribose + ATP (R02750, EC 2.7.1.15). Catalysed by ribokinase: HRR99_00220, rbsK, HRR99_20380.
  D-Glucose => D-Glucono-1,5-lactone. D-Glucose + Ubiquinone <=> D-Glucono-1,5-lactone + Ubiquinol (R06620, EC 1.1.5.2). Catalysed by quinoprotein glucose dehydrogenase: HRR99_13070.
  D-Ribose 1,5-bisphosphate => 5-Phospho-alpha-D-ribose 1-diphosphate. D-Ribose 1,5-bisphosphate + ATP <=> 5-Phospho-alpha-D-ribose 1-diphosphate + ADP (R06836, EC 2.7.4.23). Catalysed by ribose 1,5-bisphosphokinase: phnN (HRR99_00330).

Compounds on the reference map, across all species
Pyruvate; D-Glucose; D-Fructose 6-phosphate; D-Ribose 5-phosphate; D-Glyceraldehyde 3-phosphate; 5-Phospho-alpha-D-ribose 1-diphosphate; D-Ribose; 3-Phospho-D-glycerate; D-Glucono-1,5-lactone; D-Ribulose 5-phosphate; 2-Dehydro-3-deoxy-D-gluconate; beta-D-Glucose; D-Xylulose 5-phosphate; D-Gluconic acid; D-Glycerate; D-Erythrose 4-phosphate; 6-Phospho-D-gluconate; D-Fructose 1,6-bisphosphate; D-Glyceraldehyde; alpha-D-Ribose 1-phosphate; 2-Phospho-D-glycerate; alpha-D-Glucose 6-phosphate; 2-Deoxy-D-ribose 1-phosphate; 2-Deoxy-D-ribose 5-phosphate; D-Ribose 1,5-bisphosphate; beta-D-Glucose 6-phosphate; D-Ribulose 1,5-bisphosphate; 6-Phospho-2-dehydro-D-gluconate; D-Glucono-1,5-lactone 6-phosphate; Deoxyribose; Sedoheptulose; 2-Amino-2-deoxy-D-gluconate; 2-Dehydro-3-deoxy-6-phospho-D-gluconate; Sedoheptulose 7-phosphate; D-arabino-Hex-3-ulose 6-phosphate; 2-Keto-D-gluconic acid; D-Glucosaminate-6-phosphate

Name of this pathway: Pentose phosphate pathway - Agrobacterium vaccinii
KEGG pathway avq00030
Class: Metabolism > Carbohydrate metabolism

The pentose phosphate pathway is a process of glucose turnover that produces NADPH as reducing equivalents and pentoses as essential parts of nucleotides. There are two different phases in the pathway. One is irreversible oxidative phase in which glucose-6P is converted to ribulose-5P by oxidative decarboxylation, and NADPH is generated. The other is reversible non-oxidative phase in which phosphorylated sugars are interconverted to generate xylulose-5P, ribulose-5P, and ribose-5P. Phosphoribosyl pyrophosphate (PRPP) formed from ribose-5P is an activated compound used in the biosynthesis of histidine and purine/pyrimidine nucleotides. This pathway map also shows the Entner-Doudoroff pathway where 6-P-gluconate is dehydrated and then cleaved into pyruvate and glyceraldehyde-3P.

Modules complete in this genome
  Pentose phosphate pathway (Pentose phosphate cycle) (M00004)
  PRPP biosynthesis, ribose-5P => PRPP (M00005)
  Pentose phosphate pathway, oxidative phase, glucose-6P => ribulose-5P (M00006)
  Pentose phosphate pathway, non-oxidative phase, fructose-6P => ribose-5P (M00007)
  Entner-Doudoroff pathway, glucose-6P => glyceraldehyde-3P + pyruvate (M00008)

Related pathways
  Glycolysis / Gluconeogenesis; Pentose and glucuronate interconversions; Galactose metabolism; Purine metabolism; Pyrimidine metabolism; Histidine metabolism; Glyoxylate and dicarboxylate metabolism; Vitamin B6 metabolism
